Hexose metabolism in Pseudohalioglobus sediminis

Class: Carbohydrate metabolism. Proteins placed by automatic annotation (unreviewed entries).

Member: aldose 1-epimerase (EC 5.1.3.3). Genes: F0M18_18130 (A0A5B0WQ85), F0M18_07520 (A0A5B0WZM8)
  alpha-D-glucose = beta-D-glucose [RHEA:10264]
